A KEGG organism pathway
Organism: Hoyosella subflava (Prokaryotes > Bacteria > Actinomycetota > Hoyosella)
Projected from a reference pathway through KEGG orthologs, so not all of it need apply to this organism.

## Reactions
- Perillyl aldehyde => Perillic acid. Perillyl aldehyde + H2O + NAD+ <=> Perillic acid + NADH + H+ (R06366, EC 1.2.1.3). Catalysed by aldehyde dehydrogenase (NAD+): AS9A_0791, AS9A_0993, AS9A_2267.
- Limonene-1,2-epoxide => Limonene-1,2-diol. Limonene-1,2-epoxide + H2O <=> Limonene-1,2-diol (R05784, EC 3.3.2.8). Catalysed by limonene-1,2-epoxide hydrolase: AS9A_2485.
- (4S)-Limonene-1,2-epoxide => (1R,2R,4S)-Limonene-1,2-diol. (4S)-Limonene-1,2-epoxide + H2O <=> (1R,2R,4S)-Limonene-1,2-diol (R09387, EC 3.3.2.8). Catalysed by limonene-1,2-epoxide hydrolase: AS9A_2485.

This pathway is Limonene and pinene degradation - Hoyosella subflava.
KEGG pathway asd00903
Class: Metabolism > Metabolism of terpenoids and polyketides
